GDP-L-fucose biosynthesis via de novo pathway in Brucella grignonensis

Class: Nucleotide-sugar biosynthesis. Proteins placed by automatic annotation (unreviewed entries).

Sub-pathway: GDP-L-fucose from GDP-alpha-D-mannose
Step 2 of 2: GDP-L-fucose synthase (EC 1.1.1.271). Genes: fcl (CEV33_3052, A0A256F1N2)
  GDP-beta-L-fucose + NADP(+) = GDP-4-dehydro-alpha-D-rhamnose + NADPH + H(+) [RHEA:18885]
